A KEGG organism pathway
Organism: Selaginella moellendorffii (Eukaryotes > Plants > other Vascular plants > Ferns)
The steps and any description are KEGG's general ones. This genome's genes are matched to them by orthology.

[Genes]
  SELMODRAFT_138681: hypothetical protein [K14617]
  SELMODRAFT_416712: hypothetical protein [K14617]
  SELMODRAFT_416716: hypothetical protein [K14617]
  SELMODRAFT_416719: hypothetical protein [K14617]
  SELMODRAFT_432208: hypothetical protein [K14617]
  SELMODRAFT_432210: hypothetical protein [K14617]
  SELMODRAFT_75198: hypothetical protein [K14617]
  SELMODRAFT_87136: hypothetical protein [K14617]
  SELMODRAFT_99001: hypothetical protein [K14617]
  SELMODRAFT_441668: hypothetical protein [K14610]
  SELMODRAFT_441875: hypothetical protein [K14610]

This pathway is Vitamin digestion and absorption - Selaginella moellendorffii.
KEGG pathway smo04977
Class: Organismal Systems > Digestive system
